Organism: Meiothermus luteus. Proteins placed by automatic annotation (unreviewed entries).

Sub-pathway: L-methionine from S-methyl-5-thio-alpha-D-ribose 1-phosphate
Step 1 of 6: S-methyl-5-thioribose-1-phosphate isomerase (EC 5.3.1.23). Genes: mtnA (Mlute_01864, A0A399EQV8)
  5-(methylsulfanyl)-alpha-D-ribose 1-phosphate = 5-(methylsulfanyl)-D-ribulose 1-phosphate [RHEA:19989]

Not placed at a step:
Other members. Genes: pfs (Mlute_01466, A0A399EPH8)

Pathway: L-methionine biosynthesis via salvage pathway (amino-acid biosynthesis) in Meiothermus luteus.
